One subsystem of KBase model GCF_000025325.1, a genome-scale metabolic model of Haloterrigena turkmenica DSM 5511: 7 reactions and 23 genes.
The model file names no subsystems; reactions are grouped by the subsystem or pathway that their identifiers have in BiGG, VMH, KEGG or MetaCyc, so a group may be only a fragment of its pathway.

- UDP-glucose + Sulfite <=> H2O + UDP-6-sulfoquinovose in the cytosol. UDP-6-sulfo-6-deoxyglucose sulfohydrolase (EC 3.13.1.1), encoded by HTUR_RS06070.
- Acetyl-CoA + D-Glucosamine1-phosphate => CoA + H+ + N-Acetyl-D-glucosamine1-phosphate in the cytosol. Acetyl-CoA:D-glucosamine-1-phosphate N-acetyltransferase (EC 2.3.1.157), encoded by glmU [HTUR_RS05955] and HTUR_RS10665 and glmU [HTUR_RS24085].
- UTP + N-Acetyl-D-glucosamine1-phosphate <=> PPi + UDP-N-acetylglucosamine in the cytosol. UTP:N-acetyl-alpha-D-glucosamine-1-phosphate uridylyltransferase (EC 2.7.7.23), encoded by glmU [HTUR_RS05955] and HTUR_RS10665 and glmU [HTUR_RS24085].
- UDP-N-acetylglucosamine <=> UDP-N-acetyl-D-galactosamine in the cytosol. UDP-N-acetyl-D-glucosamine 4-epimerase (EC 5.1.3.2, 5.1.3.7), encoded by HTUR_RS06050 and HTUR_RS20640 and HTUR_RS24375 and HTUR_RS02335 and HTUR_RS10680 and HTUR_RS21685 and HTUR_RS04140 and HTUR_RS11910 and HTUR_RS17345 and HTUR_RS14215 and HTUR_RS24230 and azf [HTUR_RS02145] and HTUR_RS16845 and HTUR_RS06065 and HTUR_RS14950 and HTUR_RS06075 and HTUR_RS06080.
- UDP-N-acetylglucosamine + Phosphoenolpyruvate => Phosphate + UDP-N-acetylglucosamine enolpyruvate in the cytosol. Phosphoenolpyruvate:UDP-N-acetyl-D-glucosamine 1-carboxyvinyl-transferase (EC 2.5.1.7), no gene assigned.
- NADPH + H+ + UDP-N-acetylglucosamine enolpyruvate => NADP + UDP-MurNAc in the cytosol. UDP-N-acetylmuramate:NADP+ oxidoreductase (EC 1.1.1.158, 1.3.1.98), no gene assigned.
- D-Glucosamine1-phosphate <=> D-Glucosamine phosphate in the cytosol. D-Glucosamine 1-phosphate 1,6-phosphomutase (EC 5.4.2.10), encoded by HTUR_RS18480 and glmM [HTUR_RS00425] and HTUR_RS12140 and glmM [HTUR_RS06595].

Genes: HTUR_RS06050, HTUR_RS20640, HTUR_RS24375, HTUR_RS02335, HTUR_RS10680, HTUR_RS21685, HTUR_RS04140, HTUR_RS11910, HTUR_RS17345, HTUR_RS14215, HTUR_RS24230, azf, HTUR_RS16845, HTUR_RS06065, HTUR_RS14950, HTUR_RS06075, HTUR_RS06080, HTUR_RS06070, glmU, HTUR_RS10665, HTUR_RS18480, glmM, HTUR_RS12140

Subsystem: Amino sugar and nucleotide sugar metabolism